TCA cycle in Miniimonas S16

Genome GCF_003074035.1 (Actinomycetota); 11 of 16 orthologous groups present.

- GltA, Citrate synthase (COG0372; EC 2.3.3.16): DCS86_RS04455 (WP_108717992.1, 436 aa)
- AcnA, Aconitase A (COG1048; EC 4.2.1.3): DCS86_RS01375 (WP_108717519.1, 927 aa)
- IcdM, Isocitrate dehydrogenase (COG2838; EC 1.1.1.42): DCS86_RS12615 (WP_108719290.1, 738 aa)
- LeuB, Isocitrate dehydrogenase (COG0473; EC 1.1.1.42): DCS86_RS03550 (WP_108717847.1, 349 aa)
- SucA, 2-oxoglutarate dehydrogenase complex, dehydrogenase (E1) component (COG0567; EC 1.2.4.2): DCS86_RS04005 (WP_234417911.1, 1302 aa)
- SucD, Succinyl-CoA synthetase, alpha subunit (COG0074; EC 6.2.1.5): DCS86_RS12585 (WP_108719286.1, 300 aa)
- SucC, Succinyl-CoA synthetase, beta subunit (COG0045; EC 6.2.1.5): DCS86_RS12580 (WP_108719285.1, 389 aa)
- SdhA, Succinate dehydrogenase, flavoprotein subunit (COG1053; EC 1.3.5.1): DCS86_RS09255 (WP_108718754.1, 548 aa), DCS86_RS12340 (WP_108719245.1, 605 aa), DCS86_RS12735 (WP_108719311.1, 619 aa)
- SdhB/FrdB, Succinate dehydrogenase, Fe-S protein subunit (COG0479; EC 1.3.5.1): DCS86_RS12345 (WP_108720199.1, 251 aa), DCS86_RS12730 (WP_108719310.1, 251 aa)
- FumC, Fumarase hydratase, class II (COG0114; EC 4.2.1.2): DCS86_RS12335 (WP_199916611.1, 453 aa)
- Mdh, Malate dehydrogenase (COG0039; EC 1.1.1.37): DCS86_RS12620 (WP_108719291.1, 328 aa), DCS86_RS14960 (WP_108719673.1, 345 aa)
Not found in this genome: AcnB (COG1049), Icd (COG0538), TtdA (COG1951), FumA (COG1838), AllD (COG2055)
